UMP biosynthesis via salvage pathway in Cellulosilyticum lentocellum DSM 5427

Class: Pyrimidine metabolism. Proteins placed by automatic annotation (unreviewed entries).

Sub-pathway: UMP from uracil
Step 1 of 1: uracil phosphoribosyltransferase (EC 2.4.2.9). Genes: upp (Clole_3684, F2JH27)
  UMP + diphosphate = 5-phospho-alpha-D-ribose 1-diphosphate + uracil [RHEA:13017]

Sub-pathway: UMP from uridine
Step 1 of 1: uridine/cytidine kinase (EC 2.7.1.48). Genes: udk (Clole_1642, F2JLH6)
  uridine + ATP = UMP + ADP + H(+) [RHEA:16825]
  cytidine + ATP = CMP + ADP + H(+) [RHEA:24674]
